Pyridoxine 5'-phosphate biosynthesis in Actinomadura spongiicola

Class: Cofactor biosynthesis. Proteins placed by automatic annotation (unreviewed entries).

Sub-pathway: pyridoxine 5'-phosphate from D-erythrose 4-phosphate
Step 3 of 5: phosphoserine transaminase (EC 2.6.1.52). Genes: serC (D0T12_12905, A0A372GHA1)
  4-(phosphooxy)-L-threonine + 2-oxoglutarate = (R)-3-hydroxy-2-oxo-4-phosphooxybutanoate + L-glutamate [RHEA:16573]
  O-phospho-L-serine + 2-oxoglutarate = 3-phosphooxypyruvate + L-glutamate [RHEA:14329]
